One subsystem of EMBL GEMs Mycobacterium kubicae CIP 106428, a genome-scale metabolic model of Mycobacterium kubicae CIP 106428: 58 reactions and 40 genes.
The model file names no subsystems; reactions are grouped by the subsystem or pathway that their identifiers have in BiGG, VMH, KEGG or MetaCyc, so a group may be only a fragment of its pathway.

1. 2 Phosphoglycolate transport inout via proton symport
   H+ [extracellular space] + 2-Phosphoglycolate [extracellular space] <-> 2-Phosphoglycolate [cytosol] + H+ [cytosol]

2. 5 Methylthio D ribose transport inout via proton symport
   5-Methylthio-D-ribose [extracellular space] + H+ [extracellular space] <-> 5-Methylthio-D-ribose [cytosol] + H+ [cytosol]

3. L arabinitol transport via passive diffusion
   L Arabinitol [extracellular space] <-> L Arabinitol [cytosol]

4. ACYSBMNt
   Acetyl-cystine-bimane [cytosol] <-> Acetyl-cystine-bimane [extracellular space]

5. L-arabinose transport via proton symport
   L-Arabinose [extracellular space] + H+ [extracellular space] <-> L-Arabinose [cytosol] + H+ [cytosol]
   Genes: WP_085075238.1

6. L asparagine reversible transport via proton symport
   L-Asparagine [extracellular space] + H+ [extracellular space] <-> L-Asparagine [cytosol] + H+ [cytosol]
   Genes: WP_085072696.1

7. Beta Alanine transport in via proton symport
   Beta-Alanine [extracellular space] + H+ [extracellular space] -> Beta-Alanine [cytosol] + H+ [cytosol]
   Genes: WP_085075023.1

8. BMNt
   Bimane [cytosol] <-> Bimane [extracellular space]

9. Butanesulfonate transport via ABC system
   ATP [cytosol] + H2O [cytosol] + Butanesulfonate [extracellular space] -> ADP [cytosol] + H+ [cytosol] + Phosphate [cytosol] + Butanesulfonate [cytosol]

10. Calcium transport inout via proton antiporter
   Calcium [cytosol] + H+ [extracellular space] <-> H+ [cytosol] + Calcium [extracellular space]
   Genes: WP_068032246.1

11. Cadmium transport out via ABC system, EC 3.6.3.46
   ATP [cytosol] + Cadmium [cytosol] + H2O [cytosol] -> ADP [cytosol] + H+ [cytosol] + Phosphate [cytosol] + Cadmium [extracellular space]
   Genes: WP_085072636.1 or WP_085072908.1

12. Cadminum transport out via antiport
   Cadmium [cytosol] + H+ [extracellular space] + Potassium [extracellular space] -> H+ [cytosol] + Potassium [cytosol] + Cadmium [extracellular space]
   Genes: WP_085073246.1

13. Choline transport via ABC system
   ATP [cytosol] + H2O [cytosol] + Choline [extracellular space] -> ADP [cytosol] + Choline [cytosol] + H+ [cytosol] + Phosphate [cytosol]
   Genes: WP_085075508.1 and WP_085075509.1 and WP_085075510.1 and WP_085075511.1

14. Choline sulfate transport in via ABC system
   ATP [cytosol] + H2O [cytosol] + Choline sulfate [extracellular space] -> ADP [cytosol] + H+ [cytosol] + Phosphate [cytosol] + Choline sulfate [cytosol]

15. Citrate transport in via Ni complex
   Citrate [extracellular space] + H+ [extracellular space] + Nickel [extracellular space] -> Citrate [cytosol] + H+ [cytosol] + Nickel [cytosol]

16. Cobalt (Co+2) transport via diffusion (extracellular to cytoplasm)
   Co2+ [cytosol] <-> Co2+ [extracellular space]
   Genes: WP_085073647.1

17. L-carnitine transport via ABC system
   ATP [cytosol] + H2O [cytosol] + L-Carnitine [extracellular space] -> ADP [cytosol] + L-Carnitine [cytosol] + H+ [cytosol] + Phosphate [cytosol]
   Genes: WP_085075508.1 and WP_085075509.1 and WP_085075510.1 and WP_085075511.1

18. Cys Gly transport in via symport
   Cys-Gly [extracellular space] + H+ [extracellular space] -> Cys-Gly [cytosol] + H+ [cytosol]

19. Diacetyl transport out via proton antiport
   H+ [extracellular space] + Diacetyl [cytosol] -> H+ [cytosol] + Diacetyl [extracellular space]

20. Ethanesulfonate transport via ABC system
   ATP [cytosol] + H2O [cytosol] + Ethanesulfonate [extracellular space] -> ADP [cytosol] + H+ [cytosol] + Phosphate [cytosol] + Ethanesulfonate [cytosol]

21. Iron (II) transport via ABC system
   ATP [cytosol] + H2O [cytosol] + Fe2+ [extracellular space] -> ADP [cytosol] + Fe2+ [cytosol] + H+ [cytosol] + Phosphate [cytosol]
   Genes: WP_085073379.1 or (WP_085074832.1 and WP_085074833.1)

22. Iron (III) transport via ABC system, EC 3.6.3.30
   ATP [cytosol] + H2O [cytosol] + Fe3+ [extracellular space] -> ADP [cytosol] + Fe3+ [cytosol] + H+ [cytosol] + Phosphate [cytosol]
   Genes: WP_085074832.1 and WP_085074833.1

23. Folate transport via proton simport
   H+ [extracellular space] + Folate [extracellular space] <-> H+ [cytosol] + Folate [cytosol]

24. D galactose transport in via proton symport
   D-Galactose [extracellular space] + H+ [extracellular space] -> D-Galactose [cytosol] + H+ [cytosol]
   Genes: WP_085072691.1 or WP_085072750.1 or WP_085075238.1

25. D-glucose transport via ABC system, EC 3.6.3.17
   ATP [cytosol] + H2O [cytosol] + D-Glucose [extracellular space] -> ADP [cytosol] + D-Glucose [cytosol] + H+ [cytosol] + Phosphate [cytosol]
   Genes: WP_082965826.1 and WP_085073609.1 and WP_085073610.1

26. Glycine betaine transport via ABC system
   ATP [cytosol] + H2O [cytosol] + Glycine betaine [extracellular space] -> ADP [cytosol] + Glycine betaine [cytosol] + H+ [cytosol] + Phosphate [cytosol]
   Genes: WP_085075508.1 and WP_085075509.1 and WP_085075510.1 and WP_085075511.1

27. Glycine betaine transport via proton symport, reversible
   Glycine betaine [extracellular space] + H+ [extracellular space] <-> Glycine betaine [cytosol] + H+ [cytosol]

28. Hexanesulfonate transport via ABC system
   ATP [cytosol] + H2O [cytosol] + Hexanesulfonate [extracellular space] -> ADP [cytosol] + H+ [cytosol] + Phosphate [cytosol] + Hexanesulfonate [cytosol]

29. Inositol transport in via proton symport
   H+ [extracellular space] + Myo-Inositol [extracellular space] <-> H+ [cytosol] + Myo-Inositol [cytosol]
   Genes: WP_085072691.1

30. Isethionate transport via ABC system
   ATP [cytosol] + H2O [cytosol] + Isethionate [extracellular space] -> ADP [cytosol] + H+ [cytosol] + Phosphate [cytosol] + Isethionate [cytosol]

31. Potassium ABC transporter, EC 3.6.3.12
   ATP [cytosol] + H2O [cytosol] + Potassium [extracellular space] -> ADP [cytosol] + H+ [cytosol] + Potassium [cytosol] + Phosphate [cytosol]
   Genes: WP_085073247.1 and WP_085073248.1 and WP_085073249.1

32. Lactose transport via ABC system (import)
   ATP [cytosol] + H2O [cytosol] + Lactose [extracellular space] -> ADP [cytosol] + H+ [cytosol] + Lactose [cytosol] + Phosphate [cytosol]
   Genes: WP_068158000.1 and WP_085073510.1 and WP_085073511.1

33. L LACt3
   L-Lactate [cytosol] + H+ [extracellular space] -> H+ [cytosol] + L-Lactate [extracellular space]
   Genes: WP_085072539.1

34. Maltose transport via ABC system, EC 3.6.3.19
   ATP [cytosol] + H2O [cytosol] + Maltose [extracellular space] -> ADP [cytosol] + H+ [cytosol] + Maltose [cytosol] + Phosphate [cytosol]
   Genes: WP_082965826.1 and WP_085073609.1 and WP_085073610.1

35. MALTHPabc
   ATP [cytosol] + H2O [cytosol] + Maltoheptaose [extracellular space] -> ADP [cytosol] + H+ [cytosol] + Maltoheptaose [cytosol] + Phosphate [cytosol]
   Genes: WP_082965826.1 and WP_085073609.1 and WP_085073610.1

36. Magnesium transport in/out via permease (no H+)
   Magnesium [extracellular space] -> Magnesium [cytosol]
   Genes: WP_085073605.1 or WP_085073647.1 or WP_085075207.1

37. Manganese transport in via proton symport
   H+ [extracellular space] + Mn2+ [extracellular space] -> H+ [cytosol] + Mn2+ [cytosol]
   Genes: WP_068156041.1 or WP_085075208.1

38. O-antigen unit (O5) translocase
   H+ [periplasm] + Undecaprenyl diphosphate galactose-rhamnose-mannose-abequose-acetyl [cytosol] -> H+ [cytosol] + Undecaprenyl diphosphate galactose-rhamnose-mannose-abequose-acetyl [periplasm]

39. O-antigen unit (O5) translocase
   Undecaprenyl diphosphate galactose-rhamnose-mannose-abequose-acetyl [periplasm] -> Undecaprenyl diphosphate galactose-rhamnose-mannose-abequose-acetyl [extracellular space]

40. PACt2r
   H+ [extracellular space] + Phenylacetic acid [extracellular space] <-> H+ [cytosol] + Phenylacetic acid [cytosol]

41. Pdima translocase
   Phthiocerol dimycocerosate A (Mtb) [cytosol] -> Phthiocerol dimycocerosate A (Mtb) [extracellular space]
   Genes: WP_068031699.1

42. Phosphate transport via ABC system, EC 3.6.3.27
   ATP [cytosol] + H2O [cytosol] + Phosphate [extracellular space] -> ADP [cytosol] + H+ [cytosol] + 2 Phosphate [cytosol]
   Genes: WP_068023441.1

43. L-proline transport via ABC system
   ATP [cytosol] + H2O [cytosol] + L-Proline [extracellular space] -> ADP [cytosol] + H+ [cytosol] + Phosphate [cytosol] + L-Proline [cytosol]
   Genes: WP_085075508.1 and WP_085075509.1 and WP_085075510.1 and WP_085075511.1

44. D-ribose transport via ABC system, EC 3.6.3.17
   ATP [cytosol] + H2O [cytosol] + D-Ribose [extracellular space] -> ADP [cytosol] + H+ [cytosol] + Phosphate [cytosol] + D-Ribose [cytosol]
   Genes: WP_082965826.1 and WP_085073609.1 and WP_085073610.1

45. SKMt2
   H+ [extracellular space] + Shikimate [extracellular space] <-> H+ [cytosol] + Shikimate [cytosol]
   Genes: WP_085073642.1

46. Sulfate transport in via proton symport
   H+ [extracellular space] + Sulfate [extracellular space] -> H+ [cytosol] + Sulfate [cytosol]
   Genes: WP_085073845.1

47. Sulfur diffusion
   Sulfur [extracellular space] <-> Sulfur [cytosol]
   Genes: none (spontaneous)

48. Sulfoacetate transport via ABC system
   ATP [cytosol] + H2O [cytosol] + Sulfoacetate [extracellular space] -> ADP [cytosol] + H+ [cytosol] + Phosphate [cytosol] + Sulfoacetate [cytosol]

49. Sulfate transport via ABC system, EC 3.6.3.25
   ATP [cytosol] + H2O [cytosol] + Sulfate [extracellular space] -> ADP [cytosol] + H+ [cytosol] + Phosphate [cytosol] + Sulfate [cytosol]
   Genes: WP_068033493.1 and WP_085073342.1 and WP_085073343.1 and WP_085075563.1

50. Trehalose  transport via ABC system
   ATP [cytosol] + H2O [cytosol] + Trehalose [extracellular space] -> ADP [cytosol] + H+ [cytosol] + Phosphate [cytosol] + Trehalose [cytosol]
   Genes: WP_082965826.1 and WP_085073609.1 and WP_085073610.1

51. Thiosulfate transport via ABC system, EC 3.6.3.25
   ATP [cytosol] + H2O [cytosol] + Thiosulfate [extracellular space] -> ADP [cytosol] + H+ [cytosol] + Phosphate [cytosol] + Thiosulfate [cytosol]
   Genes: WP_068033493.1 and WP_085073342.1 and WP_085073343.1 and WP_085075563.1

52. Uracil transport in via proton symport
   H+ [extracellular space] + Uracil [extracellular space] -> H+ [cytosol] + Uracil [cytosol]

53. D-xylose transport via ABC system
   ATP [cytosol] + H2O [cytosol] + D-Xylose [extracellular space] -> ADP [cytosol] + H+ [cytosol] + Phosphate [cytosol] + D-Xylose [cytosol]
   Genes: WP_082965826.1 and WP_085073609.1 and WP_085073610.1

54. D-xylose transport in via proton symport
   H+ [extracellular space] + D-Xylose [extracellular space] -> H+ [cytosol] + D-Xylose [cytosol]
   Genes: WP_085072691.1 or WP_085075238.1

55. Citrate transport in via Zn complex
   Citrate [extracellular space] + H+ [extracellular space] + Zinc [extracellular space] -> Citrate [cytosol] + H+ [cytosol] + Zinc [cytosol]

56. Zinc transport out via antiport
   Zinc [cytosol] + H+ [extracellular space] + Potassium [extracellular space] -> H+ [cytosol] + Potassium [cytosol] + Zinc [extracellular space]
   Genes: WP_085073246.1

57. Copper transport via ABC system, EC 3.6.3.4
   ATP [cytosol] + H2O [cytosol] + Cu2+ [extracellular space] -> ADP [cytosol] + Cu2+ [cytosol] + H+ [cytosol] + Phosphate [cytosol]
   Genes: WP_085073854.1

58. Copper export via ATPase, EC 3.6.3.4
   ATP [cytosol] + Cu2+ [cytosol] + H2O [cytosol] -> ADP [cytosol] + H+ [cytosol] + Phosphate [cytosol] + Cu2+ [extracellular space]
   Genes: WP_085072636.1 or WP_085073854.1

Subsystem: Transport